# Tyrosine metabolism - Staphylothermus hellenicus
KEGG pathway shc00350
Organism: Staphylothermus hellenicus (Prokaryotes > Archaea > Thermoproteota > Staphylothermus)
The steps and any description are KEGG's general ones. This genome's genes are matched to them by orthology.
Class: Metabolism > Amino acid metabolism

## Reactions
L-Tyrosine <=> 3-(4-Hydroxyphenyl)pyruvate. L-Tyrosine + 2-Oxoglutarate <=> 3-(4-Hydroxyphenyl)pyruvate + L-Glutamate (R00734, EC 2.6.1.1). Catalysed by aspartate aminotransferase: Shell_0539.
L-Tyrosine => Tyramine. L-Tyrosine <=> Tyramine + CO2 (R00736, EC 4.1.1.25). Catalysed by tyrosine decarboxylase / aspartate 1-decarboxylase: Shell_1158.
3,4-Dihydroxyphenylethyleneglycol <=> 3,4-Dihydroxymandelaldehyde. 3,4-Dihydroxyphenylethyleneglycol + NAD+ <=> 3,4-Dihydroxymandelaldehyde + NADH + H+ (R04880, EC 1.1.1.1). Catalysed by alcohol dehydrogenase, propanol-preferring: Shell_1406.

## Compounds on the reference map, across all species
Pyruvate; Succinate; L-Tyrosine; Fumarate; Phenol; Acetoacetate; Succinate semialdehyde; 3,4-Dihydroxy-L-phenylalanine; Tyramine; Hydroquinone; Homogentisate; L-Noradrenaline; 2,5-Dihydroxybenzoate; 4-Hydroxyphenylacetate; L-Adrenaline; 4-Coumarate; Dopaquinone; 4-Maleylacetoacetate; 3,5-Diiodo-L-tyrosine; 4-Fumarylacetoacetate; 3,4-Dihydroxyphenylacetate; 3-(4-Hydroxyphenyl)pyruvate; Maleic acid; L-Dopachrome; Thyroxine; Rosmarinate; Maleylpyruvate; N-Methyltyramine; Triiodothyronine; 3-Fumarylpyruvate; 3-Iodo-L-tyrosine; 2-Oxohept-3-enedioate; 4-Chlorophenylacetate; Dopamine; 4-Hydroxyphenylacetaldehyde; (R)-3-(4-Hydroxyphenyl)lactate; 3,4-Dihydroxyphenylacetaldehyde; 3-(3,4-Dihydroxyphenyl)pyruvate; 5-Carboxy-2-oxohept-3-enedioate; 5,6-Dihydroxyindole-2-carboxylate; 5-Carboxymethyl-2-hydroxymuconate; 3-Amino-3-(4-hydroxyphenyl)propanoate; 2-Hydroxy-5-carboxymethylmuconate semialdehyde; 4-(L-Alanin-3-yl)-2-hydroxy-cis,cis-muconate 6-semialdehyde; 5-(L-Alanin-3-yl)-2-hydroxy-cis,cis-muconate 6-semialdehyde; 4-Hydroxyphenylacetyl-CoA; 2-Hydroxy-3-(4-hydroxyphenyl)propenoate; 3,4-Dihydroxyphenylethyleneglycol; 3,4-Dihydroxymandelaldehyde; 5,6-Dihydroxyindole; Indole-5,6-quinone; 3,4-Dihydroxymandelate; 3-Methoxy-4-hydroxyphenylacetaldehyde; Homovanillate; 3-Methoxy-4-hydroxyphenylglycolaldehyde; 3-Methoxy-4-hydroxymandelate; Gentisate aldehyde; 3-Methoxytyramine; L-Metanephrine; L-Normetanephrine; 3-Hydroxyphenylacetate; 3-Methoxy-4-hydroxyphenylethyleneglycol; 4-Hydroxyphenylacetylglutamic acid; p-Hydroxyphenylacetylglycine; 2-Hydroxyhepta-2,4-dienedioate; 2-Carboxy-2,3-dihydro-5,6-dihydroxyindole; 4-Hydroxyphenylethanol; Salidroside; Stizolobate; Stizolobinate; Hordenine; 2,4-Dihydroxyhept-2-enedioate; 3,4-Dihydroxyphenylpropanoate; Cysteinyldopa; Phaeomelanin; Eumelanin; 5,6-Indolequinone-2-carboxylic acid; (R)-3-(3,4-Dihydroxyphenyl)lactate; Atromentin

## Related pathways
Citrate cycle (TCA cycle); Phenylalanine, tyrosine and tryptophan biosynthesis; Pyruvate metabolism; Butanoate metabolism
